IMP biosynthesis via salvage pathway in Senegalimassilia anaerobia

Class: Purine metabolism. Proteins placed by automatic annotation (unreviewed entries).

Sub-pathway: IMP from hypoxanthine
Step 1 of 1: hypoxanthine phosphoribosyltransferase (EC 2.4.2.8). Genes: hpt (C1880_02000, A0A369LB65)
  IMP + diphosphate = hypoxanthine + 5-phospho-alpha-D-ribose 1-diphosphate [RHEA:17973]
  GMP + diphosphate = guanine + 5-phospho-alpha-D-ribose 1-diphosphate [RHEA:25424]
